Pathway: Arginine biosynthesis - Agromyces soli
KEGG pathway asoi00220
Organism: Agromyces soli (Prokaryotes > Bacteria > Actinomycetota > Agromyces)
Projected from a reference pathway through KEGG orthologs, so not all of it need apply to this organism.
Class: Metabolism > Amino acid metabolism

[Ornithine biosynthesis, glutamate => ornithine (module M00028, complete in this genome)]
(1) L-Glutamate => N-Acetyl-L-glutamate. Acetyl-CoA + L-Glutamate <=> CoA + N-Acetyl-L-glutamate (R00259, EC 2.3.1.1). Catalysed by amino-acid N-acetyltransferase: MTP13_08740; glutamate N-acetyltransferase / amino-acid N-acetyltransferase: argJ (MTP13_15720).
(2) N-Acetyl-L-glutamate => N-Acetyl-L-glutamate 5-phosphate. ATP + N-Acetyl-L-glutamate <=> ADP + N-Acetyl-L-glutamate 5-phosphate (R02649, EC 2.7.2.8). Catalysed by acetylglutamate kinase: argB (MTP13_15715).
(3) N-Acetyl-L-glutamate 5-phosphate => N-Acetyl-L-glutamate 5-semialdehyde. N-Acetyl-L-glutamate 5-semialdehyde + Orthophosphate + NADP+ <=> N-Acetyl-L-glutamate 5-phosphate + NADPH + H+ (R03443, EC 1.2.1.38). Catalysed by N-acetyl-gamma-glutamyl-phosphate reductase: argC (MTP13_15725).
(4) N-Acetyl-L-glutamate 5-semialdehyde => N-Acetylornithine. N-Acetylornithine + 2-Oxoglutarate <=> N-Acetyl-L-glutamate 5-semialdehyde + L-Glutamate (R02283, EC 2.6.1.11). Catalysed by acetylornithine/N-succinyldiaminopimelate aminotransferase: MTP13_15710.
(5) N-Acetylornithine => L-Ornithine. N-Acetylornithine + H2O <=> Acetate + L-Ornithine (R00669, EC 3.5.1.16). Catalysed by acetylornithine deacetylase: MTP13_02950. Alternatively: N-Acetylornithine + L-Glutamate <=> L-Ornithine + N-Acetyl-L-glutamate (R02282, EC 2.3.1.35). Catalysed by glutamate N-acetyltransferase / amino-acid N-acetyltransferase: argJ.

[Arginine biosynthesis, ornithine => arginine (module M00844, complete in this genome)]
(1) Carbamoyl phosphate + L-Ornithine => L-Citrulline. Carbamoyl phosphate + L-Ornithine <=> Orthophosphate + L-Citrulline (R01398, EC 2.1.3.3). Catalysed by ornithine carbamoyltransferase: argF (MTP13_15705).
(2) L-Citrulline + L-Aspartate => N-(L-Arginino)succinate. ATP + L-Citrulline + L-Aspartate <=> AMP + Diphosphate + N-(L-Arginino)succinate (R01954, EC 6.3.4.5). Catalysed by argininosuccinate synthase: argG (MTP13_06485).
(3) N-(L-Arginino)succinate => L-Arginine + Fumarate. N-(L-Arginino)succinate <=> Fumarate + L-Arginine (R01086, EC 4.3.2.1). Catalysed by argininosuccinate lyase: argH (MTP13_15700).

[Ornithine-ammonia cycle (module M00978, partly present)]
(1) Ammonia => L-Glutamine. ATP + L-Glutamate + Ammonia <=> ADP + Orthophosphate + L-Glutamine (R00253, EC 6.3.1.2). Catalysed by glutamine synthetase: glnA (MTP13_14550), MTP13_14570, MTP13_16220.
(2) L-Glutamine => Carbamoyl phosphate. 2 ATP + L-Glutamine + HCO3- + H2O <=> 2 ADP + Orthophosphate + L-Glutamate + Carbamoyl phosphate (R00575, EC 6.3.5.5). Catalysed by carbamoyl-phosphate synthase large subunit: carB (MTP13_13555); carbamoyl-phosphate synthase small subunit: carA (MTP13_13550).
(3) Carbamoyl phosphate => L-Citrulline. Reaction R01398 (argF), as in step 1 of module M00844.
(4) L-Citrulline => N-(L-Arginino)succinate. Reaction R01954 (argG), as in step 2 of module M00844.
(5) N-(L-Arginino)succinate => L-Arginine. Reaction R01086 (argH), as in step 3 of module M00844.
(6) L-Arginine => CO2 + Ammonia. Reaction R13308. No gene is listed for this step.

[Further reactions]
N-Acetyl-L-citrulline => L-Citrulline. N-Acetyl-L-citrulline + H2O <=> Acetate + L-Citrulline (R09107, EC 3.5.1.16). Catalysed by acetylornithine deacetylase: MTP13_02950.
L-Arginine => L-Ornithine + Urea. L-Arginine + H2O <=> L-Ornithine + Urea (R00551, EC 3.5.3.1). Catalysed by arginase: MTP13_16765, MTP13_07480.
L-Glutamate <=> Ammonia. L-Glutamate + NAD+ + H2O <=> 2-Oxoglutarate + Ammonia + NADH + H+ (R00243, EC 1.4.1.3). Catalysed by glutamate dehydrogenase (NAD(P)+): MTP13_01855.
L-Glutamate <=> Ammonia. L-Glutamate + NADP+ + H2O <=> 2-Oxoglutarate + Ammonia + NADPH + H+ (R00248, EC 1.4.1.3, 1.4.1.4). Catalysed by glutamate dehydrogenase (NAD(P)+): MTP13_01855; glutamate dehydrogenase (NADP+): gdhA (MTP13_03360).
L-Glutamine => Ammonia. L-Glutamine + H2O <=> L-Glutamate + Ammonia (R00256, EC 3.5.1.2, 6.3.5.5). Catalysed by glutaminase: glsA (MTP13_07555); carbamoyl-phosphate synthase large subunit: carB; carbamoyl-phosphate synthase small subunit: carA; phosphoribosylformylglycinamidine synthase subunit PurQ / glutaminase: purQ (MTP13_06715).
2-Oxoglutarate => L-Glutamate. L-Aspartate + 2-Oxoglutarate <=> Oxaloacetate + L-Glutamate (R00355, EC 2.6.1.1). Catalysed by aspartate aminotransferase: MTP13_01725.

[Modules complete in this genome]
Ornithine biosynthesis, glutamate => ornithine (M00028)
Arginine biosynthesis, ornithine => arginine (M00844)
